# Photosynthesis > photophosphorylation > photosystem II > assembly > psbA-translation activator (HCF173)

Organism: Cardamine hirsuta
Source: MapMan bin assignment (PLAZA 5.0)

Genes assigned to this bin (1):
- CARHR017180

Identifier: 1.1.1.3.19
Parent bin: Photosynthesis > photophosphorylation > photosystem II > assembly
